Organism: Actinidia chinensis
Source: MapMan bin assignment (PLAZA 5.0)

Genes assigned to this bin (1):
- Actinidia37921

MapMan bin: Protein modification > glycosylation > N-linked glycosylation > DPMS dolichol-phosphate-mannose synthase complex > catalytic component DPMS1
Identifier: 18.1.1.2.1
Parent bin: Protein modification > glycosylation > N-linked glycosylation > DPMS dolichol-phosphate-mannose synthase complex
